Enzyme classification > EC_4 lyases > EC_4.2 carbon-oxygen lyase
Carica papaya, MapMan bin assignment (PLAZA 5.0)

Identifier: 50.4.2
Parent bin: Enzyme classification > EC_4 lyases

Genes assigned to this bin (17):
- Cpa.g.c32569
- Cpa.g.c34081
- Cpa.g.c34924
- Cpa.g.c43986
- Cpa.g.sc1.285
- Cpa.g.sc112.83
- Cpa.g.sc157.1
- Cpa.g.sc19.13
- Cpa.g.sc198.18
- Cpa.g.sc3.274
- Cpa.g.sc32.88
- Cpa.g.sc3598.1
- Cpa.g.sc417.2
- Cpa.g.sc44.21
- Cpa.g.sc49.166
- Cpa.g.sc5.86
- Cpa.g.sc8.258
